FMN biosynthesis in Desulfitobacterium dichloroeliminans LMG P-21439

Class: Cofactor biosynthesis. Proteins placed by automatic annotation (unreviewed entries).

Sub-pathway: FMN from riboflavin (ATP route)
Step 1 of 1: riboflavin kinase (EC 2.7.1.26); FAD synthase (EC 2.7.7.2). Genes: Desdi_2576 (L0F9X3)
  riboflavin + ATP = FMN + ADP + H(+) [RHEA:14357]
  FMN + ATP + H(+) = FAD + diphosphate [RHEA:17237]
